Organism: Brachypodium distachyon

Inferred computationally, by protein orthology, from the curated rice pathway; names of forms and residue numbers follow that pathway's proteins.

Steps in order:

Step 1. 5-oxoprolinase (ATP-hydrolysing)
Inputs: OPRO + H2O + ATP
Outputs: L-Glu + Pi + ADP
Takes place in: cytosol
Catalyst: LOC104583686, 5-oxoprolinase (ATP-hydrolyzing) activity (EC 3.5.2.9)
Where:
  OPRO = 5-oxo-L-prolinate
  L-Glu = L-glutamate(1-)
Leads to: step 2

Step 2. Glutamate--cysteine ligase
Inputs: L-Cys + L-Glu + ATP
Outputs: gGluCys + Pi + ADP
Takes place in: cytosol
Catalyst: LOC100837682, glutamate-cysteine ligase activity (EC 6.3.2.2)
Where:
  L-Cys = L-cysteine zwitterion
  gGluCys = L-gamma-glutamyl-L-cysteinate(1-)
Leads to: step 3

Step 3. glutathione synthetase
Inputs: gGluCys + ATP + Gly
Outputs: GSH + Pi + ADP
Takes place in: cytosol
Catalyst: Glutathione synthase., glutathione synthase activity (EC 6.3.2.3)
Where:
  Gly = glycine zwitterion
  GSH = glutathionate(1-)
  Glutathione synthase. = any of LOC100840147, LOC100833508, LOC100837821

Genes (5): LOC100833508, LOC100837682, LOC100837821, LOC100840147, LOC104583686

Name of the pathway: Gamma-glutamyl cycle
Plant Reactome R-BDI-1119342

Part of: Cofactor biosyntheses